7-cyano-7-deazaguanine biosynthesis in Halalkalibacter akibai JCM 9157

Class: Purine metabolism. Proteins placed by automatic annotation (unreviewed entries).

Member: 6-carboxytetrahydropterin synthase (EC 4.1.2.50). Genes: JCM9157_3693 (W4QWP1)
  7,8-dihydroneopterin 3'-triphosphate + H2O = 6-carboxy-5,6,7,8-tetrahydropterin + triphosphate + acetaldehyde + 2 H(+) [RHEA:27966]
Member: 7-carboxy-7-deazaguanine synthase (EC 4.3.99.3). Genes: queE (JCM9157_3694, W4QX81)
  6-carboxy-5,6,7,8-tetrahydropterin + H(+) = 7-carboxy-7-carbaguanine + NH4(+) [RHEA:27974]
Member: 7-cyano-7-deazaguanine synthase (EC 6.3.4.20). Genes: queC (JCM9157_3692, W4QWK3)
  7-carboxy-7-carbaguanine + NH4(+) + 2 ATP = 7-cyano-7-carbaguanine + 2 AMP + 2 diphosphate + 2 H(+) [RHEA:27982]
